A KEGG organism pathway
Organism: Lysobacter firmicutimachus (Prokaryotes > Bacteria > other Gammaproteobacteria > Lysobacter)
Derived from the reference map by orthology, which does not show that the pathway is active here.
Only part of this genome's gene assignments is listed here.

Reaction sequence 1 (genes listed for only part of it):
1) Ammonia => L-Glutamine. ATP + L-Glutamate + Ammonia <=> ADP + Orthophosphate + L-Glutamine (R00253, EC 6.3.1.2). Catalysed by glutamine synthetase: glnA (ABU614_05080).
2) L-Glutamine => Carbamoyl phosphate. 2 ATP + L-Glutamine + HCO3- + H2O <=> 2 ADP + Orthophosphate + L-Glutamate + Carbamoyl phosphate (R00575, EC 6.3.5.5). Catalysed by carbamoyl-phosphate synthase large subunit: carB (ABU614_17100); carbamoyl-phosphate synthase small subunit: carA (ABU614_17085).
3) Carbamoyl phosphate => L-Citrulline. Reaction R01398.
4) L-Citrulline => N-(L-Arginino)succinate. Reaction R01954.
5) N-(L-Arginino)succinate => L-Arginine. N-(L-Arginino)succinate <=> Fumarate + L-Arginine (R01086, EC 4.3.2.1). Catalysed by argininosuccinate lyase: argH (ABU614_15005).
6) L-Arginine => CO2 + Ammonia. Reaction R13308.

Further reactions:
- N-Acetyl-L-glutamate 5-phosphate => N-Acetyl-L-glutamate 5-semialdehyde. N-Acetyl-L-glutamate 5-semialdehyde + Orthophosphate + NADP+ <=> N-Acetyl-L-glutamate 5-phosphate + NADPH + H+ (R03443, EC 1.2.1.38). Catalysed by N-acetyl-gamma-glutamyl-phosphate reductase: argC (ABU614_14995).
- L-Arginine => L-Ornithine + Urea. L-Arginine + H2O <=> L-Ornithine + Urea (R00551, EC 3.5.3.1). Catalysed by arginase: rocF (ABU614_10870), rocF (ABU614_20605).
- L-Glutamine => Ammonia. L-Glutamine + H2O <=> L-Glutamate + Ammonia (R00256, EC 6.3.5.5). Catalysed by carbamoyl-phosphate synthase large subunit: carB; carbamoyl-phosphate synthase small subunit: carA.

The pathway described above: Arginine biosynthesis - Lysobacter firmicutimachus
KEGG pathway lfh00220
Class: Metabolism > Amino acid metabolism
